A KEGG organism pathway
Organism: Opisthorchis viverrini (Southeast Asian liver fluke) (Eukaryotes > Animals > other Protostomes > Flatworms)
Genes are placed on KEGG's reference pathway by orthology. The organism may not use every step.
Only part of this genome's gene assignments is listed here.

Reactions:
Aldophosphamide => 4-Glutathionyl cyclophosphamide. Aldophosphamide + Glutathione <=> 4-Glutathionyl cyclophosphamide + H2O (R08280, EC 2.5.1.18). Catalysed by glutathione S-transferase: T265_01195, T265_04264, T265_09164, T265_10225, T265_14888; prostaglandin-H2 D-isomerase / glutathione transferase: T265_00845, T265_00846, T265_00847, T265_02259, T265_02296, T265_03688; glutathione S-transferase kappa 1: T265_05510.
Aldophosphamide => Alcophosphamide. Aldophosphamide + NADH + H+ <=> Alcophosphamide + NAD+ (R08281, EC 1.1.1.1). Catalysed by S-(hydroxymethyl)glutathione dehydrogenase / alcohol dehydrogenase: T265_02455.
2-Phenyl-1,3-propanediol monocarbamate => 3-Carbamoyl-2-phenylpropionaldehyde. 2-Phenyl-1,3-propanediol monocarbamate + NAD+ <=> 3-Carbamoyl-2-phenylpropionaldehyde + NADH + H+ (R08306, EC 1.1.1.1). Catalysed by S-(hydroxymethyl)glutathione dehydrogenase / alcohol dehydrogenase: T265_02455.
4-Hydroxy-5-phenyltetrahydro-1,3-oxazin-2-one => 5-Phenyl-1,3-oxazinane-2,4-dione. 4-Hydroxy-5-phenyltetrahydro-1,3-oxazin-2-one + NAD+ <=> 5-Phenyl-1,3-oxazinane-2,4-dione + NADH + H+ (R08310, EC 1.1.1.1). Catalysed by S-(hydroxymethyl)glutathione dehydrogenase / alcohol dehydrogenase: T265_02455.

The pathway described above: Drug metabolism - cytochrome P450 - Opisthorchis viverrini (Southeast Asian liver fluke)
KEGG pathway ovi00982
Class: Metabolism > Xenobiotics biodegradation and metabolism
